One subsystem of Lelliottia_amnigena_S16_bc16_testmultiplegenomes (TheMEMOLab/SalmonMicrobialGenomeAtlas_SMGA), a genome-scale metabolic model of Lelliottia amnigena: 7 reactions and 10 genes.

reaction | equation | compartment | EC | gene rule | PMID
Sulfate adenyltransferase | ATP + GTP + H2O + sulfate → 5-adenylyl sulfate(2-) + GDP + phosphate + Diphosphate | cytosol | 2.7.7.4 | Lelliottia_amnigena_S16_bc16__testmultiplegenomes.RAST.CDS.3442 and Lelliottia_amnigena_S16_bc16__testmultiplegenomes.RAST.CDS.3441 | -
O3-Acetyl-L-serine acetate-lyase (adding hydrogen sulfide) | O-Acetyl-L-serine + thiosulfate(2-) ⇌ Acetate + S-sulfocysteine | cytosol | 2.5.1.47 | Lelliottia_amnigena_S16_bc16__testmultiplegenomes.RAST.CDS.3806 | -
sulfite reductase (NADPH2) | 3 H2O + Hydrogen sulfide + 3 NADP+ ⇌ 5 H+ + 3 NADPH + Sulfite | cytosol | 1.8.1.2 | Lelliottia_amnigena_S16_bc16__testmultiplegenomes.RAST.CDS.3437 and Lelliottia_amnigena_S16_bc16__testmultiplegenomes.RAST.CDS.3436 | -
Thiosulfate Sulfurtransferase | hydrogen cyanide + thiosulfate(2-) ⇌ H+ + Sulfite + thiocyanate | cytosol | - | Lelliottia_amnigena_S16_bc16__testmultiplegenomes.RAST.CDS.565 or Lelliottia_amnigena_S16_bc16__testmultiplegenomes.RAST.CDS.2756 | -
FMN-dependent monooxygenase taurine | Reduced FMN + O2 + Taurine → Aminoacetaldehyde + FMN + H2O + H+ + Sulfite | cytosol | - | Lelliottia_amnigena_S16_bc16__testmultiplegenomes.RAST.CDS.840 | -
AMP,sulfite:thioredoxin-disulfide oxidoreductase(adenosine-5-phosphosulfate-forming) | H2O + Phosphoadenosine phosphosulfate + Reduced thioredoxin → AMP + 2 H+ + phosphate + Sulfite + Oxidized thioredoxin | cytosol | - | Lelliottia_amnigena_S16_bc16__testmultiplegenomes.RAST.CDS.3438 | -
Thioredoxin reductase (EC 1.8.1.9) | H+ + NADPH + Oxidized thioredoxin ⇌ NADP+ + Reduced thioredoxin | cytosol | - | Lelliottia_amnigena_S16_bc16__testmultiplegenomes.RAST.CDS.896 | -

Subsystem: Sulfur metabolism